A KEGG organism pathway
Organism: Nocardioides renjunii (Prokaryotes > Bacteria > Actinomycetota > Nocardioides)
The steps and any description are KEGG's general ones. This genome's genes are matched to them by orthology.
Only part of this genome's gene assignments is listed here.

Genes:
SHK17_03355: DNA-directed RNA polymerase subunit beta' [K03046; EC 2.7.7.6]
rpoZ (SHK17_09730): DNA-directed RNA polymerase subunit omega [K03060; EC 2.7.7.6]

Name of this pathway: RNA polymerase - Nocardioides renjunii
KEGG pathway nrn03020
Class: Genetic Information Processing > Transcription
